Organism: Microbacterium proteolyticum. Proteins placed by automatic annotation (unreviewed entries).

Sub-pathway: FMN from riboflavin (ATP route)
Step 1 of 1: riboflavin kinase (EC 2.7.1.26); FAD synthase (EC 2.7.7.2). Genes: FHS07_000248 (A0A7W5GDK4)
  riboflavin + ATP = FMN + ADP + H(+) [RHEA:14357]
  FMN + ATP + H(+) = FAD + diphosphate [RHEA:17237]

Pathway: FMN biosynthesis (cofactor biosynthesis) in Microbacterium proteolyticum.
